Fatty Acid Degradation in Caldalkalibacillus thermarum TA2 A1
Subsystem of EMBL GEMs Caldalkalibacillus thermarum TA2 A1, a genome-scale metabolic model of Caldalkalibacillus thermarum TA2 A1. It holds 3 reactions and 6 genes.
The model file names no subsystems; reactions are grouped by the subsystem or pathway that their identifiers have in BiGG, VMH, KEGG or MetaCyc, so a group may be only a fragment of its pathway.

1. Acyl-CoA dehydrogenase (butanoyl-CoA), EC 1.3.99.2
   Crotonoyl-CoA + H+ + NADH => Butanoyl-CoA + NAD+  (cytosol)
   Genes: WP_007503741.1 or WP_007504618.1 or WP_007506473.1 or WP_042685195.1

2. Acyl-CoA dehydrogenase (hexanoyl-CoA), EC 1.3.1.44
   H+ + Trans-Hex-2-enoyl-CoA + NADH => Hexanoyl-CoA (n-C6:0CoA) + NAD+  (cytosol)
   Genes: WP_007504618.1 or WP_042685195.1

3. Fatty acid  CoA ligase  tetradecanoate
   ATP + CoA + Tetradecanoate (n-C14:0) => AMP + Diphosphate + Tetradecanoyl-CoA (n-C14:0CoA)  (cytosol)
   Genes: WP_007502466.1 or WP_007505878.1